A KEGG organism pathway
Organism: Nocardia huaxiensis (Prokaryotes > Bacteria > Actinomycetota > Nocardia)
Projected from a reference pathway through KEGG orthologs, so not all of it need apply to this organism.

Reactions
* UDP-glucose => UDP-glucuronate. UDP-glucose + H2O + 2 NAD+ <=> UDP-glucuronate + 2 NADH + 2 H+ (R00286, EC 1.1.1.22). Catalysed by UDPglucose 6-dehydrogenase: H0264_03735.
* Ascorbate => L-Ascorbate 6-phosphate. Protein N(pi)-phospho-L-histidine + Ascorbate <=> Protein histidine + L-Ascorbate 6-phosphate (R07671, EC 2.7.1.194). Catalysed by ascorbate PTS system EIIA or EIIAB component: H0264_06740; ascorbate PTS system EIIC component: H0264_06745.
* D-Glucuronolactone <=> D-Glucarate. D-Glucuronolactone + NAD+ + 2 H2O <=> D-Glucarate + NADH + H+ (R02957, EC 1.2.1.3). Catalysed by aldehyde dehydrogenase (NAD+): H0264_00240, H0264_02950.
* 2,5-Dioxopentanoate <=> 2-Oxoglutarate. 2,5-Dioxopentanoate + NADP+ + H2O <=> 2-Oxoglutarate + NADPH + H+ (R00264, EC 1.2.1.3). Catalysed by aldehyde dehydrogenase (NAD+): H0264_00240, H0264_02950.

This pathway is Ascorbate and aldarate metabolism - Nocardia huaxiensis.
KEGG pathway nhu00053
Class: Metabolism > Carbohydrate metabolism
